Organism: Rattus norvegicus (translated from human by orthology)
Evidence: text mining, prediction, high-throughput screens or automatic expansion of pathway diagrams; not curated as such by hand

Text-mined or predicted regulation:
- E2f4 regulates transcription of [this gene product] [HTRIdb, PAZAR, DoRothEA confidence D; PMID 17531812, 21247883]
- Hnf4a regulates transcription of [this gene product] [PAZAR, DoRothEA confidence D; PMID 21646355]
- Transcription factors without a cited paper, each regulates transcription of [this gene product]: Egr1, Esr1, Fos, Foxp1, Runx1 [PAZAR, DoRothEA confidence D]; Kdm5b, Neurod1, Thap1 [ReMap, DoRothEA confidence D]; Klf5 [HOCOMOCO, JASPAR, ReMap, DoRothEA confidence C]; Maz [ARACNe-GTEx, ReMap, DoRothEA confidence C]; Zbtb7a [ENCODE-proximal, ReMap, DoRothEA confidence D]

Target: Dvl1
Identifier: Q9WVB9
Protein name: Segment polarity protein dishevelled homolog DVL-1